Organism: Candidatus Riesia pediculicola USDA. Proteins placed by automatic annotation (unreviewed entries).

Sub-pathway: 1-deoxy-D-xylulose 5-phosphate from D-glyceraldehyde 3-phosphate and pyruvate
Step 1 of 1: 1-deoxy-D-xylulose-5-phosphate synthase (EC 2.2.1.7). Genes: dxs (RIEPE_0173, D4G7Y1)
  D-glyceraldehyde 3-phosphate + pyruvate + H(+) = 1-deoxy-D-xylulose 5-phosphate + CO2 [RHEA:12605]

Pathway: 1-deoxy-D-xylulose 5-phosphate biosynthesis (metabolic intermediate biosynthesis) in Candidatus Riesia pediculicola USDA.
